Organism: Beta vulgaris
Source: MapMan bin assignment (PLAZA 5.0)

Genes assigned to this bin (6):
EL10Ac5g10723, EL10Ac5g10722, EL10Ac6g15030, EL10As8g23872, EL10Ac5g11361, EL10Ac6g13553

MapMan bin: Chromatin organisation > DNA methylation > RNA-directed DNA methylation (RdDM) pathway > auxiliary factor (MORC)
Identifier: 12.5.1.2
Parent bin: Chromatin organisation > DNA methylation > RNA-directed DNA methylation (RdDM) pathway
